Organism: Rattus norvegicus (translated from human by orthology)

Regulation collected from pathway and interaction resources:
1. Sla inhibits [this gene product] [NCI-PID, Wang; PMID 10779329, 11074000, 16537894, 1696179, 18193084, 18799748, 2415973, 7477410, 7730365, 9425276, 9742401]
2. Csk (Tyrosine-protein kinase CSK) inhibits (majority of sources) or activates [this gene product] [HINT, HPRD, HPRD-phos, Kinexus, Li2012, NCI-PID, PhosphoNetworks, PhosphoPoint, PhosphoSite, SIGNOR, Wang, iPTMnet, phosphoELM; PMID 7515063, 8612628, 11489946, 14967142, 16537894]
3. Gnai2 (Guanine nucleotide-binding protein G(i) subunit alpha-2) activates [this gene product] [NCI-PID, TCRcuration, Wang; PMID 11160627, 10753828, 11007482, 23109003, 9722546]
4. Src (Proto-oncogene tyrosine-protein kinase Src) acts on [this gene product] [HPRD, SIGNOR, dbPTM; PMID 12387813, 12468645, 7678701, 9208935, 19369195]
5. Gnai1 (Guanine nucleotide-binding protein G(i) subunit alpha-1) activates [this gene product] [KEGG, TCRcuration; PMID 10753828, 11007482, 23109003, 9722546]
6. Gnai3 (Guanine nucleotide-binding protein G(i) subunit alpha-3) acts on [this gene product] [TCRcuration; PMID 10753828, 11007482, 23109003, 9722546]
7. S1pr1 (Sphingosine 1-phosphate receptor 1) activates [this gene product] [NCI-PID, Wang; PMID 11230698, 11709084, 11726541, 17349748]
8. [this gene product] ([this gene product]) activates [this gene product] [HINT, HPRD, HPRD-phos, Kinexus, PhosphoSite, SIGNOR, iPTMnet, phosphoELM; PMID 36115344, 7515063, 8612628]
9. A6J6S3 activates [this gene product] [BioGRID, DOMINO, HPRD, Lit-BM-17, SPIKE, Wang; PMID 11672534, 15536084]
10. Fgfr1 acts on [this gene product] [Kinexus; PMID 11459840, 12601080]
11. Ptk2b (Protein-tyrosine kinase 2-beta) activates [this gene product] [NCI-PID, PhosphoNetworks, TCRcuration, Wang; PMID 23109003, 9148935]
12. A6JJR8 acts on [this gene product] [Kinexus; PMID 18411303]
13. Ptk2 activates [this gene product] [HPRD, PhosphoPoint, Wang; PMID 12387730]
14. Ptpn13 activates [this gene product] [NCI-PID, Wang; PMID 11983165]
15. Signalling regulators without a cited paper, each activates [this gene product]: A0A8I6A2T9, Akt1, Btk, Cdk5, Cdk7, Cripto, Efnb1, Ephb1, Ephb2, Gnb1, Gpc1, Gsk3b, Mapk1, Mapk15, Pdgfb, Pdgfd, Pdgfrb, Pdpk1, Prkcz, Pxk, Rps6kb1, Stk38l, Tgfbr2, Tnf, Zap70 [Wang]; Acvr1, Jak2, Lck, Matk, Tyro3 [PhosphoNetworks, Wang]
16. Signalling regulators without a cited paper, each inhibits [this gene product]: Gnaz, Rgs1 [Wang]
17. A0A0G2JSI8 regulates transcription of [this gene product] [HTRIdb; PMID 20610535]
18. Phosphorylation at Tyr400 by [this gene product] [HPRD, KEA, PhosphoSite, SIGNOR, phosphoELM; PMID 7515063, 8612628]
19. Phosphorylation at Tyr511 by Csk [HPRD, KEA, Li2012, PhosphoNetworks, PhosphoSite, SIGNOR, phosphoELM; PMID 7515063, 8612628]; [this gene product] [KEA, PhosphoSite; PMID 7515063]; Src [dbPTM; PMID 19369195]
20. Binding partners, no direction known: Hsp90ab1 [IntAct, Lit-BM-17; PMID 22939624]

Target: Fgr
Identifier: Q6P6U0
Protein name: Tyrosine-protein kinase Fgr